Molybdopterin biosynthesis in Devosia equisanguinis

Class: Cofactor biosynthesis. Proteins placed by automatic annotation (unreviewed entries).

Member: molybdopterin synthase (EC 2.8.1.12). Genes: moaE (DEVEQU_02706, A0A447IDJ4)
  2 [molybdopterin-synthase sulfur-carrier protein]-C-terminal-Gly-aminoethanethioate + cyclic pyranopterin phosphate + H2O = molybdopterin + 2 [molybdopterin-synthase sulfur-carrier protein]-C-terminal Gly-Gly + 2 H(+) [RHEA:26333]
Member: molybdopterin molybdotransferase (EC 2.10.1.1). Genes: moeA (DEVEQU_03649, A0A3S4CG37)
  adenylyl-molybdopterin + molybdate = Mo-molybdopterin + AMP + H(+) [RHEA:35047]
Member: GTP 3',8-cyclase (EC 4.1.99.22). Genes: moaA (DEVEQU_02357, A0A3S4CCU3)
  GTP + AH2 + S-adenosyl-L-methionine = (8S)-3',8-cyclo-7,8-dihydroguanosine 5'-triphosphate + 5'-deoxyadenosine + L-methionine + A + H(+) [RHEA:49576]
Member: cyclic pyranopterin monophosphate synthase (EC 4.6.1.17). Genes: moaC (DEVEQU_03650, A0A3S4CEU4)
  (8S)-3',8-cyclo-7,8-dihydroguanosine 5'-triphosphate = cyclic pyranopterin phosphate + diphosphate [RHEA:49580]
Other members. Genes: moaB (DEVEQU_01182, A0A3S4CAV6)
